Organism: Escherichia coli (strain K12 / MC4100 / BW2952)
Category: Metabolite Pathway / Metabolic
Propagated by homology from SMP0000967

Summary
The colonic acid building blocks biosynthesis starts with a Beta-D-Glucose undergoing a transport reaction mediated by a glucose PTS permease. The permease phosphorylates the Beta-D-Glucose, producing a Beta-D-Glucose 6-phosphate. This compound can either change to an Alpha-D-Glucose 6-phosphate spontaneously or into a fructose 6-phosphate through a glucose-6-phosphate isomerase. The latter compound can also be present in E.coli through the interaction of D-fructose and a mannose PTS permease which phosphorylate the D-fructose. Fructose 6-phosphate interacts in a reversible reaction with mannose-6-phosphate isomerase in order to produce a Alpha-D-mannose 6-phosphate. This compound can also be present in E.coli through the interaction of Alpha-D-mannose and a mannose PTS permease which phosphorylates the alpha-D-mannose. Alpha-D-mannose 6-phosphate interacts in a reversible reaction with a phosphomannomutase to produce a alpha-D-mannose 1-phosphate. This compound in turn with a hydrogen ion and gtp undergoes a reaction with a mannose-1-phosphate guanylyltransferase, releasing a pyrophosphate and producing a guanosine diphosphate mannose. Guanosine diphosphate mannose interacts with gdp-mannose 4,6-dehydratase releasing a water, and gdp-4-dehydro-6-deoxy-D-mannose. This compound in turn with hydrogen ion and NADPH interact with GDP-L-fucose synthase releasing NADP and producing a GDP-L-fucose. The Alpha-D-Glucose 6-phosphate interacts in a reversible reaction with phosphoglucomutase-1 to produce a alpha-D-glucose 1-phosphate. This in turn with UTP and hydrogen ion interact with UTP--glucose-1-phosphate uridyleltransferase releasing a pyrophosphate and UDP-glucose. UDP-glucose can either interact with galactose-1-phosphate uridylyltransferase to produce a UDP-galactose or in turn with NAD and water interact with UDP-glucose 6-dehydrogenase releasing a NADH and a hydrogen ion and producing a UDP-glucuronate. GDP-L-fucose, UDP-glucose, UDP-galactose and UDP-glucuronate are sugars that need to be activated in the form of nucleotide sugar prior to their assembly into colanic acid, also known as M antigen. Colanic acid is an extracellular polysaccharide which has been linked to a cluster of 19 genes(wca).

Reactions among these elements
1. β-D-Glucose 6-phosphate => Glucose 6-phosphate

Proteins
Phosphoglucosamine mutase (glmM, P31120); 4-deoxy-L-threo-5-hexosulose-uronate ketol-isomerase (kduI, Q46938); Bifunctional polymyxin resistance protein ArnA (arnA, P77398); Bifunctional protein glmU (glmU, P0ACC7); L-fucose mutarotase (fucU, P0AEN8); Rhamnulokinase (rhaB, P32171); Nitric oxide reductase FlRd-NAD(+) reductase (norW, P37596); Fatty acid oxidation complex subunit alpha (fadB, P21177); Cysteine desulfurase (iscS, P0A6B7); Lysophospholipid transporter lplT (lplT, P39196); Glycine cleavage system H protein (gcvH, P0A6T9); Transport protein; Kinase

Genes in the diagram
kdpB, zntB, yciU, yoaH, fadJ, pdxK, sufS

Compounds and other labels in the diagram
D-Fructose; Fructose 6-phosphate; GDP-4-Dehydro-6-deoxy-D-mannose; GDP-L-fucose; Glucose 6-phosphate; Guanosine diphosphate mannose; Guanosine triphosphate; Hydrogen Ion; NAD; NADH; NADP; NADPH; Pyrophosphate; Uridine diphosphategalactose; Uridine diphosphate glucose; Uridine diphosphate glucuronic acid; Uridine triphosphate; Water; α-D-glucose-1-phosphate; α-D-mannose; α-D-mannose 1-phosphate; α-D-Mannose 6-phosphate; β-D-Glucose; β-D-Glucose 6-phosphate

Pathway: Colanic Acid Building Blocks Biosynthesis (SMP0443253, PW459413)